Proteasomal Pup-dependent pathway in Flexivirga aerilata

Class: Protein degradation. Proteins placed by automatic annotation (unreviewed entries).

Other members. Genes: pafA (HJ588_17150, A0A849AKU4), prcB (HJ588_17200, A0A849AKV7), prcA (HJ588_17195, A0A849ANV7), pup (HJ588_17205, A0A849ARU3)
